Target: RHEB
Organism: Homo sapiens
Evidence: text mining, prediction, high-throughput screens or automatic expansion of pathway diagrams; not curated as such by hand
Identifier: Q15382
Protein name: GTP-binding protein Rheb

Text-mined or predicted regulation:
- ESR1 (Estrogen receptor) regulates transcription of RHEB [HTRIdb, PAZAR, DoRothEA confidence D; PMID 18414489]
- Transcription factors without a cited paper, each regulates transcription of RHEB: BACH1, MEF2B, MEF2C, ZNF207 [ReMap, DoRothEA confidence D]; CEBPA, CTCF, E2F4, EGR1, ETS1, FOS, FOXA1, GATA2, HNF4A, MITF, PRDM14, STAT1, ZNF263 [PAZAR, DoRothEA confidence D]; E2F1 [HOCOMOCO, PAZAR, DoRothEA confidence C]; E2F6, GTF2B, NFYB [ENCODE-proximal]; ZNF639 [ARACNe-GTEx, ReMap, DoRothEA confidence C]
- Phosphorylation at Ser130 by RHEB [REACH; PMID 21336308]